# Bacterial secretion system - Algicella marina
KEGG pathway amaq03070
Organism: Algicella marina (Prokaryotes > Bacteria > Alphaproteobacteria > Algicella)
The steps and any description are KEGG's general ones. This genome's genes are matched to them by orthology.
Class: Environmental Information Processing > Membrane transport

## Genes
* GO499_10455: TolC family outer membrane protein [K12340]
* secD (GO499_05900): protein translocase subunit SecD [K03072]
* secF (GO499_05905): protein translocase subunit SecF [K03074]
* secE (GO499_11545): preprotein translocase subunit SecE [K03073]
* secG (GO499_07630): preprotein translocase subunit SecG [K03075]
* secY (GO499_00800): preprotein translocase subunit SecY [K03076]
* yajC (GO499_05895): preprotein translocase subunit YajC [K03210]
* yidC (GO499_11915): membrane protein insertase YidC [K03217]
* secA (GO499_17905): preprotein translocase subunit SecA [K03070; EC 7.4.2.8]
* ftsY (GO499_08945): signal recognition particle-docking protein FtsY [K03110]
* secB (GO499_16135): protein-export chaperone SecB [K03071]
* GO499_11445: signal recognition particle protein [K03106; EC 3.6.5.4]
* GO499_05280: Sec-independent protein translocase TatA [K03116]
* tatB (GO499_05285): twin-arginine translocase subunit TatB [K03117]
* tatC (GO499_05295): twin-arginine translocase subunit TatC [K03118]
* tssI (GO499_15885): type VI secretion system tip protein VgrG [K11904]
* GO499_15915: type VI secretion system tube protein Hcp [K11903]
* tssM (GO499_15855): type VI secretion system membrane subunit TssM [K11891]
* tssL (GO499_15860): type VI secretion system protein TssL [K11892]
* tssH (GO499_15890): type VI secretion system ATPase TssH [K11907]
* tagH (GO499_15870): type VI secretion system-associated FHA domain protein TagH [K11913]
* GO499_15845: SpoIIE family protein phosphatase [K11915; EC 3.1.3.16]
